Hydrolases: acting on carbon-nitrogen bonds, other than peptide bonds (EC 3.5) in the metabolic network bigg_iYO844 of Bacillus subtilis (strain 168)

- Glutaminase (GLUN): L-glutamine + H2O => NH4(+) + L-glutamate [cytoplasm]. Genes: glsA or glsB. EC 3.5.1.2
- Nicotinamidase (NNAM): nicotinamide + H2O => nicotinate + NH4(+) [cytoplasm]. Genes: pncA. EC 3.5.1.19
- Hydrolase Class RXN R02973 (PNTEH): (R)-pantetheine + H2O => cysteamine + (R)-pantothenate [cytoplasm]. Genes: amhX. EC 3.5.1.92
- Succinyl-diaminopimelate desuccinylase (SDPDS): N-succinyl-(2S,6S)-2,6-diaminopimelate + H2O => succinate + (2S,6S)-2,6-diaminopimelate [cytoplasm]. Genes: yodQ. EC 3.5.1.18
- Thiaminase (TMN): thiamine + H2O => 4-amino-5-hydroxymethyl-2-methylpyrimidine + H(+) + 5-(2-hydroxyethyl)-4-methylthiazole [cytoplasm]. Genes: tenA. EC 3.5.99.2
- Ureidoglycolate hydrolase (UGLYCH): CO2 + glyoxylate + 2 NH4(+) <=> 2 H(+) + (S)-ureidoglycolate + H2O [cytoplasm]. EC 3.5.1.116
- Guanine deaminase (GUAD): H(+) + guanine + H2O => xanthine + NH4(+) [cytoplasm]. Genes: guaN. EC 3.5.4.3
- Phosphoribosyl AMP cyclohydrolase (PRAMPC_1): 1-(5-Phosphoribosyl)-AMP + H2O => 1-(5-phospho-beta-D-ribosyl)-5-[(5-phospho-beta-D-ribosylamino)methylideneamino]imidazole-4-carboxamide + 3 H(+) [cytoplasm]. Genes: hisIE. EC 3.5.4.19
- Adenine deaminase (ADD): adenine + H(+) + H2O => NH4(+) + hypoxanthine [cytoplasm]. Genes: adeC. EC 3.5.4.2
- Beta lactamase (BLACT): a penicillin + H2O <=> Penicilloic acid [cytoplasm]. Genes: penP or ybxI. EC 3.5.2.6
- Formylmethionine deformylase (FMETDF): N Formyl L methionine + H2O => formate + L-methionine [cytoplasm]. Genes: defA. EC 3.5.1.31
- DCMP deaminase (DCMPDA): H(+) + dCMP + H2O => dUMP + NH4(+) [cytoplasm]. Genes: comEB. EC 3.5.4.12
- IMP cyclohydrolase (IMPC): IMP + H2O <=> 5-formamido-1-(5-phospho-D-ribosyl)imidazole-4-carboxamide [cytoplasm]. Genes: purH. EC 3.5.4.10, 2.1.2.3
- Methenyltetrahydrofolate cyclohydrolase (MTHFC): (6R)-10-formyltetrahydrofolate + H(+) <=> (6R)-5,10-methenyltetrahydrofolate + H2O [cytoplasm]. Genes: folD. EC 3.5.4.9
- CMP deaminase (CMPDAi): CMP + H(+) + H2O => UMP + NH4(+) [cytoplasm]. Genes: comEB. EC 3.5.4.12
- Formyltetrahydrofolate deformylase (FTHFD): (6R)-10-formyltetrahydrofolate + H2O => (6S)-5,6,7,8-tetrahydrofolate + H(+) + formate [cytoplasm]. Genes: purU. EC 3.5.1.10
- 5-Methylcytosine aminohydrolase (MCSNAH): thymine + NH4(+) <=> H(+) + 5-methylcytosine + H2O [cytoplasm]. Genes: tadA. EC 3.5.4.1
- Urease (UREA): urea + 2 H(+) + H2O => CO2 + 2 NH4(+) [cytoplasm]. Genes: ureC and ureB and ureA. EC 3.5.1.5
- Glucosamine-6-phosphate deaminase (G6PDA): alpha-D-glucosamine 6-phosphate + H2O => beta-D-fructose 6-phosphate + NH4(+) [cytoplasm]. Genes: gamA or nagBA. EC 3.5.99.6
- Imidazolonepropionase (IZPN_1): 4-imidazolone-5-propanoate + H2O => N-formimidoyl-L-glutamate [cytoplasm]. Genes: hutI. EC 3.5.2.7
- GTP cyclohydrolase II (GTPCII): GTP + 3 H2O => 2,5-diamino-6-hydroxy-4-(5-phosphoribosylamino)-pyrimidine + diphosphate + 2 H(+) + formate [cytoplasm]. Genes: ribBA. EC 3.5.4.25
- Diaminohydroxyphosphoribosylaminopyrimidine deaminase (DHPPDA): 2,5-diamino-6-hydroxy-4-(5-phosphoribosylamino)-pyrimidine + H(+) + H2O => 5-amino-6-(5-phospho-D-ribosylamino)uracil + NH4(+) [cytoplasm]. Genes: ribD. EC 3.5.4.26
- GTP cyclohydrolase I (GTPCI): GTP + H2O => 7,8-dihydroneopterin 3'-triphosphate + H(+) + formate [cytoplasm]. Genes: folEA. EC 3.5.4.16
- N-acetylglucosamine-6-phosphate deacetylase (AGDC): N-acetyl-beta-D-glucosamine 6-phosphate + H2O => alpha-D-glucosamine 6-phosphate + acetate [cytoplasm]. Genes: nagA. EC 3.5.1.25
- Cytidine deaminase (CYTD): cytidine + H(+) + H2O => uridine + NH4(+) [cytoplasm]. Genes: cdd. EC 3.5.4.5
- L-asparaginase (ASNN): L-asparagine + H2O => L-aspartate + NH4(+) [cytoplasm]. Genes: ansA. EC 3.5.1.1
- Acetylornithine deacetylase (ACODA_1): N(2)-acetyl-L-ornithine + H2O => acetate + L-ornithine [cytoplasm]. Genes: thiQ. EC 3.5.1.16
- N6 acetyl LL 2 6 diaminoheptanedioate amidohydrolase (ADPDA): N-acetyl-(2S,6S)-2,6-diaminopimelate + H2O <=> acetate + (2S,6S)-2,6-diaminopimelate [cytoplasm]. Genes: dapI. EC 3.5.1.47
- Agmatinase (AGMT): agmatine + H2O => urea + putrescine [cytoplasm]. Genes: speB. EC 3.5.3.11
- Allantoate amidinohydrolase reversible (ALLTAHr): urea + (S)-ureidoglycolate <=> allantoate + H2O [cytoplasm]. EC 3.5.3.4
- Allantoinase (ALLTN): allantoin + H2O => H(+) + allantoate [cytoplasm]. Genes: pucH. EC 3.5.2.5
- N-acetylmuramoyl-L-alanine amidase (AMAA): N-Acetyl-D-muramoyl-L-alanine + H2O => L-alanine + N-Acetyl-D-muramoate [cytoplasm]. Genes: cwlA and cwlC and cwlD and cwlH and lytC. EC 3.5.1.28
- Arginase (ARGN_1): L-arginine + H2O => urea + L-ornithine [cytoplasm]. Genes: argI. EC 3.5.3.1
- Deoxycytidine deaminase (DCYTD): H(+) + 2'-deoxycytidine + H2O => 2'-deoxyuridine + NH4(+) [cytoplasm]. Genes: cdd. EC 3.5.4.5
- Dihydroorotase (DHORTS): (S)-dihydroorotate + H2O <=> N-carbamoyl-L-aspartate + H(+) [cytoplasm]. Genes: pyrC. EC 3.5.2.3
- Formimidoylglutamase (FGLU_1): N-formimidoyl-L-glutamate + H2O => formamide + L-glutamate [cytoplasm]. Genes: hutG. EC 3.5.3.8
- FORAMD (FORAMD): formamide + H2O => formate + NH4(+) [cytoplasm]. EC 3.5.1.49
